Amino acid metabolism > biosynthesis > shikimate family > tryptophan > anthranilate synthase heterodimer > subunit alpha
Aquilegia oxysepala, MapMan bin assignment (PLAZA 5.0)

Identifier: 4.1.5.3.1.1
Parent bin: Amino acid metabolism > biosynthesis > shikimate family > tryptophan > anthranilate synthase heterodimer

Genes assigned to this bin (2):
- Aqoxy3G02447
- Aqoxy4G02621
